Pyridoxal 5'-phosphate biosynthesis in Nocardia aurantiaca

Class: Cofactor biosynthesis. Proteins placed by automatic annotation (unreviewed entries).

Member: pyridoxal 5'-phosphate synthase (glutamine hydrolyzing) (EC 4.3.3.6). Genes: pdxS (GLP40_30875, A0A6I3LB92)
  aldehydo-D-ribose 5-phosphate + D-glyceraldehyde 3-phosphate + L-glutamine = pyridoxal 5'-phosphate + L-glutamate + phosphate + 3 H2O + H(+) [RHEA:31507]
Member: pyridoxal 5'-phosphate synthase (glutamine hydrolyzing) (EC 4.3.3.6); glutaminase (EC 3.5.1.2). Genes: pdxT (GLP40_30855, A0A6I3L9M1)
  aldehydo-D-ribose 5-phosphate + D-glyceraldehyde 3-phosphate + L-glutamine = pyridoxal 5'-phosphate + L-glutamate + phosphate + 3 H2O + H(+) [RHEA:31507]
  L-glutamine + H2O = L-glutamate + NH4(+) [RHEA:15889]
